GDP-alpha-D-mannose biosynthesis in Cyphellophora attinorum

Class: Nucleotide-sugar biosynthesis. Proteins placed by automatic annotation (unreviewed entries).

Sub-pathway: alpha-D-mannose 1-phosphate from D-fructose 6-phosphate
Step 1 of 2: mannose-6-phosphate isomerase (EC 5.3.1.8). Genes: AB675_5060 (A0A0N1H3C2), AB675_9443 (A0A0N1NXD7)
  D-mannose 6-phosphate = D-fructose 6-phosphate [RHEA:12356]
Step 2 of 2: phosphomannomutase (EC 5.4.2.8). Genes: AB675_645 (A0A0N1HHL1)
  alpha-D-mannose 1-phosphate = D-mannose 6-phosphate [RHEA:11140]

Sub-pathway: GDP-alpha-D-mannose from alpha-D-mannose 1-phosphate (GTP route)
Step 1 of 1: mannose-1-phosphate guanylyltransferase (EC 2.7.7.13). Genes: AB675_4873 (A0A0N0NHL1)
  alpha-D-mannose 1-phosphate + GTP + H(+) = GDP-alpha-D-mannose + diphosphate [RHEA:15229]
